L-homocysteine biosynthesis in Saccharopolyspora hordei

Class: Amino-acid biosynthesis. Proteins placed by automatic annotation (unreviewed entries).

Sub-pathway: L-homocysteine from S-adenosyl-L-homocysteine
Step 1 of 1: adenosylhomocysteinase (EC 3.13.2.1). Genes: ahcY (HNR68_003765, A0A853AM28)
  S-adenosyl-L-homocysteine + H2O = L-homocysteine + adenosine [RHEA:21708]
